Pathway: Monobactam biosynthesis - Candidatus Bodocaedibacter vickermanii
KEGG pathway pbal00261
Organism: Candidatus Bodocaedibacter vickermanii (Prokaryotes > Bacteria > Alphaproteobacteria > Bodocaedibacter)
The steps and any description are KEGG's general ones. This genome's genes are matched to them by orthology.
Only part of this genome's gene assignments is listed here.
Class: Metabolism > Biosynthesis of other secondary metabolites

Monobactams are beta-lactam antibiotics containing a monocyclic beta-lactam nucleus, which is structurally different from penicillin and cephalosporin core structures with another fused ring. This diagram shows biosynthesis of nocardicin A, a naturally occurring monobactam, via the pentapeptide formed by condensation of L-4-hydroxyphenylglycine (L-pHPG), L-arginine and L-serine. Other naturally occurring monobactams are also shown but the biosynthetic pathway is not yet fully characterized. Sulfazecin and other 3-aminomonobactamic acid derivatives are derived from serine or threonine, and tabtoxinine-beta-lactam is a phytotoxin. Aztreonam, a synthetic monobactam originally isolated as SQ 26,180 from Chromobacterium violaceum, is the first clinically used monobactam.

Reactions
- L-Aspartate => 4-Phospho-L-aspartate. ATP + L-Aspartate <=> ADP + 4-Phospho-L-aspartate (R00480, EC 2.7.2.4). Catalysed by aspartate kinase: lysC (CPBP_00994).
- Pyruvate + L-Aspartate 4-semialdehyde => (2S,4S)-4-Hydroxy-2,3,4,5-tetrahydrodipicolinate. L-Aspartate 4-semialdehyde + Pyruvate <=> (2S,4S)-4-Hydroxy-2,3,4,5-tetrahydrodipicolinate + H2O (R10147, EC 4.3.3.7). Catalysed by 4-hydroxy-tetrahydrodipicolinate synthase: dapA (CPBP_00940).
- (2S,4S)-4-Hydroxy-2,3,4,5-tetrahydrodipicolinate => 2,3,4,5-Tetrahydrodipicolinate. 2,3,4,5-Tetrahydrodipicolinate + NAD+ + H2O <=> (2S,4S)-4-Hydroxy-2,3,4,5-tetrahydrodipicolinate + NADH + H+ (R04198, EC 1.17.1.8). Catalysed by 4-hydroxy-tetrahydrodipicolinate reductase: dapB (CPBP_00052).
- (2S,4S)-4-Hydroxy-2,3,4,5-tetrahydrodipicolinate => 2,3,4,5-Tetrahydrodipicolinate. 2,3,4,5-Tetrahydrodipicolinate + NADP+ + H2O <=> (2S,4S)-4-Hydroxy-2,3,4,5-tetrahydrodipicolinate + NADPH + H+ (R04199, EC 1.17.1.8). Catalysed by 4-hydroxy-tetrahydrodipicolinate reductase: dapB.

Other genes on the map
- asd2 (CPBP_00053): aspartate-semialdehyde dehydrogenase [K00133; EC 1.2.1.11]
